Pathway: Virion - Human immunodeficiency virus - Leuresthes tenuis (California grunion)
KEGG pathway ltu03260
Organism: Leuresthes tenuis (California grunion) (Eukaryotes > Animals > Fishes > other Teleostei)
Derived from the reference map by orthology, which does not show that the pathway is active here.
Only part of this genome's gene assignments is listed here.
Class: Genetic Information Processing > Information processing in viruses

## Genes
* 140269198: C-X-C chemokine receptor type 4 [K04189]
* cxcr4b (140319597): C-X-C chemokine receptor type 4 [K04189]
* cd4-1 (140316234): T-cell surface glycoprotein CD4 [K06454]
